Organism: Glycine max
Source: MapMan bin assignment (MapMan store resource 533)

Genes assigned to this bin (1):
- rpl14 (50S ribosomal protein L14)

MapMan bin: Protein biosynthesis > organelle machinery > plastidial ribosome biogenesis > large ribosomal subunit proteome > component uL14c
Identifier: 17.6.2.2.12
Parent bin: Protein biosynthesis > organelle machinery > plastidial ribosome biogenesis > large ribosomal subunit proteome
